Cellular respiration > oxidative phosphorylation > NADH dehydrogenase complex > assembly > assembly factor (NDUFAF7)
Solanum lycopersicum, MapMan bin assignment (MapMan store resource 539)

Identifier: 2.4.1.5.8
Parent bin: Cellular respiration > oxidative phosphorylation > NADH dehydrogenase complex > assembly

Genes assigned to this bin (1):
- LOC101260683 (uncharacterized LOC101260683)
